KDO(2)-lipid A biosynthesis in Campylobacter armoricus

Class: Glycolipid biosynthesis. Proteins placed by automatic annotation (unreviewed entries).

Other members. Genes: acpP1 (CARM_0262, A0A7L5IN61)
